Pathway: Arginine biosynthesis - Geomonas oryzisoli
KEGG pathway ger00220
Organism: Geomonas oryzisoli (Prokaryotes > Bacteria > Thermodesulfobacteriota > Geomonas)
Projected from a reference pathway through KEGG orthologs, so not all of it need apply to this organism.
Only part of this genome's gene assignments is listed here.
Class: Metabolism > Amino acid metabolism

Ornithine biosynthesis, glutamate => ornithine (module M00028, complete in this genome):
1) L-Glutamate => N-Acetyl-L-glutamate. Acetyl-CoA + L-Glutamate <=> CoA + N-Acetyl-L-glutamate (R00259, EC 2.3.1.1). Catalysed by amino-acid N-acetyltransferase: KP004_08530; glutamate N-acetyltransferase / amino-acid N-acetyltransferase: argJ (KP004_12495).
2) N-Acetyl-L-glutamate => N-Acetyl-L-glutamate 5-phosphate. ATP + N-Acetyl-L-glutamate <=> ADP + N-Acetyl-L-glutamate 5-phosphate (R02649, EC 2.7.2.8). Catalysed by acetylglutamate kinase: argB (KP004_00540).
3) N-Acetyl-L-glutamate 5-phosphate => N-Acetyl-L-glutamate 5-semialdehyde. N-Acetyl-L-glutamate 5-semialdehyde + Orthophosphate + NADP+ <=> N-Acetyl-L-glutamate 5-phosphate + NADPH + H+ (R03443, EC 1.2.1.38). Catalysed by N-acetyl-gamma-glutamyl-phosphate reductase: argC (KP004_15715).
4) N-Acetyl-L-glutamate 5-semialdehyde => N-Acetylornithine. N-Acetylornithine + 2-Oxoglutarate <=> N-Acetyl-L-glutamate 5-semialdehyde + L-Glutamate (R02283, EC 2.6.1.11). Catalysed by acetylornithine/N-succinyldiaminopimelate aminotransferase: KP004_00535.
5) N-Acetylornithine => L-Ornithine. N-Acetylornithine + H2O <=> Acetate + L-Ornithine (R00669, EC 3.5.1.16). Catalysed by acetylornithine deacetylase: KP004_04630. Alternatively: N-Acetylornithine + L-Glutamate <=> L-Ornithine + N-Acetyl-L-glutamate (R02282, EC 2.3.1.35). Catalysed by glutamate N-acetyltransferase / amino-acid N-acetyltransferase: argJ.

Arginine biosynthesis, ornithine => arginine (module M00844, complete in this genome):
1) Carbamoyl phosphate + L-Ornithine => L-Citrulline. Carbamoyl phosphate + L-Ornithine <=> Orthophosphate + L-Citrulline (R01398, EC 2.1.3.3). Catalysed by ornithine carbamoyltransferase: argF (KP004_00530).
2) L-Citrulline + L-Aspartate => N-(L-Arginino)succinate. ATP + L-Citrulline + L-Aspartate <=> AMP + Diphosphate + N-(L-Arginino)succinate (R01954, EC 6.3.4.5). Catalysed by argininosuccinate synthase: KP004_00515.
3) N-(L-Arginino)succinate => L-Arginine + Fumarate. N-(L-Arginino)succinate <=> Fumarate + L-Arginine (R01086, EC 4.3.2.1). Catalysed by argininosuccinate lyase: argH (KP004_00500).

Ornithine-ammonia cycle (module M00978, partly present):
1) Ammonia => L-Glutamine. ATP + L-Glutamate + Ammonia <=> ADP + Orthophosphate + L-Glutamine (R00253, EC 6.3.1.2). Catalysed by glutamine synthetase: KP004_05205, glnA (KP004_05215).
2) L-Glutamine => Carbamoyl phosphate. 2 ATP + L-Glutamine + HCO3- + H2O <=> 2 ADP + Orthophosphate + L-Glutamate + Carbamoyl phosphate (R00575, EC 6.3.5.5). Catalysed by carbamoyl-phosphate synthase large subunit: carB (KP004_11165); carbamoyl-phosphate synthase small subunit: carA (KP004_11175).
3) Carbamoyl phosphate => L-Citrulline. Reaction R01398 (argF), as in step 1 of module M00844.
4) L-Citrulline => N-(L-Arginino)succinate. Reaction R01954 (KP004_00515), as in step 2 of module M00844.
5) N-(L-Arginino)succinate => L-Arginine. Reaction R01086 (argH), as in step 3 of module M00844.
6) L-Arginine => CO2 + Ammonia. Reaction R13308.

Further reactions:
* N-Acetyl-L-citrulline => L-Citrulline. N-Acetyl-L-citrulline + H2O <=> Acetate + L-Citrulline (R09107, EC 3.5.1.16). Catalysed by acetylornithine deacetylase: KP004_04630.
* L-Arginine => L-Ornithine + Urea. L-Arginine + H2O <=> L-Ornithine + Urea (R00551, EC 3.5.3.1). Catalysed by arginase: rocF (KP004_11245).
* L-Glutamate <=> Ammonia. L-Glutamate + NAD+ + H2O <=> 2-Oxoglutarate + Ammonia + NADH + H+ (R00243, EC 1.4.1.2). Catalysed by glutamate dehydrogenase: KP004_06750, KP004_09050, KP004_13135, KP004_17470.
* L-Glutamate <=> Ammonia. L-Glutamate + NADP+ + H2O <=> 2-Oxoglutarate + Ammonia + NADPH + H+ (R00248, EC 1.4.1.4). Catalysed by glutamate dehydrogenase (NADP+): gdhA (KP004_20715).
* L-Glutamine => Ammonia. L-Glutamine + H2O <=> L-Glutamate + Ammonia (R00256, EC 3.5.1.2, 6.3.5.5). Catalysed by carbamoyl-phosphate synthase large subunit: carB; carbamoyl-phosphate synthase small subunit: carA; phosphoribosylformylglycinamidine synthase subunit PurQ / glutaminase: KP004_10610.
* 2-Oxoglutarate => L-Glutamate. L-Aspartate + 2-Oxoglutarate <=> Oxaloacetate + L-Glutamate (R00355, EC 2.6.1.1). Catalysed by aspartate aminotransferase: KP004_04105.

Modules complete in this genome:
* Ornithine biosynthesis, glutamate => ornithine (M00028)
* Arginine biosynthesis, ornithine => arginine (M00844)
